L-lysine degradation via saccharopine pathway in Enterovirga aerilata

Class: Amino-acid degradation. Proteins placed by automatic annotation (unreviewed entries).

Sub-pathway: glutaryl-CoA from L-lysine
Step 6 of 6: dihydrolipoyllysine-residue succinyltransferase (EC 2.3.1.61). Genes: odhB (HJG44_18940, A0A849IAL4)
  N(6)-[(R)-dihydrolipoyl]-L-lysyl-[protein] + succinyl-CoA = N(6)-[(R)-S(8)-succinyldihydrolipoyl]-L-lysyl-[protein] + CoA [RHEA:15213]
